Purine and Pyrimidine Biosynthesis in Flavobacterium filum DSM 17961
Subsystem of EMBL GEMs Flavobacterium filum DSM 17961, a genome-scale metabolic model of Flavobacterium filum DSM 17961. It holds 22 reactions and 21 genes.
The model file names no subsystems; reactions are grouped by the subsystem or pathway that their identifiers have in BiGG, VMH, KEGG or MetaCyc, so a group may be only a fragment of its pathway.

1. Adenylosuccinate synthase, EC 6.3.4.4
   L-Aspartate + GTP + IMP → N6-(1,2-Dicarboxyethyl)-AMP + GDP + 2 H+ + Phosphate  (cytosol)
   Genes: WP_026711666.1

2. Adenylsuccinate lyase, EC 4.3.2.2
   N6-(1,2-Dicarboxyethyl)-AMP ⇌ AMP + Fumarate  (cytosol)
   Genes: WP_026710736.1

3. Adenylosuccinate lyase, EC 4.3.2.2
   (S)-2-[5-Amino-1-(5-phospho-D-ribosyl)imidazole-4-carboxamido]succinate ⇌ 5-Amino-1-(5-Phospho-D-ribosyl)imidazole-4-carboxamide + Fumarate  (cytosol)
   Genes: WP_026710736.1

4. Phosphoribosylaminoimidazolecarboxamide formyltransferase, EC 2.1.2.3
   10-Formyltetrahydrofolate + 5-Amino-1-(5-Phospho-D-ribosyl)imidazole-4-carboxamide ⇌ 5-Formamido-1-(5-phospho-D-ribosyl)imidazole-4-carboxamide + 5,6,7,8-Tetrahydrofolate  (cytosol)
   Genes: WP_026711054.1

5. IMP cyclohydrolase, EC 3.5.4.10
   H2O + IMP ⇌ 5-Formamido-1-(5-phospho-D-ribosyl)imidazole-4-carboxamide  (cytosol)
   Genes: WP_026711054.1

6. Phosphoribosylglycinamide formyltransferase, EC 2.1.2.2
   10-Formyltetrahydrofolate + N1-(5-Phospho-D-ribosyl)glycinamide ⇌ N2-Formyl-N1-(5-phospho-D-ribosyl)glycinamide + H+ + 5,6,7,8-Tetrahydrofolate  (cytosol)
   Genes: WP_026710119.1 or WP_026712013.1

7. Phosphoribosylformylglycinamidine synthase, EC 6.3.5.3
   ATP + N2-Formyl-N1-(5-phospho-D-ribosyl)glycinamide + L-Glutamine + H2O → ADP + 2-(Formamido)-N1-(5-phospho-D-ribosyl)acetamidine + L-Glutamate + H+ + Phosphate  (cytosol)
   Genes: WP_026709937.1

8. Phosphoribosylaminoimidazole synthase, EC 6.3.3.1
   ATP + 2-(Formamido)-N1-(5-phospho-D-ribosyl)acetamidine → ADP + 5-amino-1-(5-phospho-D-ribosyl)imidazole + 2 H+ + Phosphate  (cytosol)
   Genes: WP_026709768.1 or WP_026711546.1

9. Aspartate carbamoyltransferase, EC 2.1.3.2
   L-Aspartate + Carbamoyl phosphate → N-Carbamoyl-L-aspartate + H+ + Phosphate  (cytosol)
   Genes: WP_026711337.1

10. Dihydroorotase, EC 3.5.2.3
   (S)-Dihydroorotate + H2O ⇌ N-Carbamoyl-L-aspartate + H+  (cytosol)
   Genes: WP_026710825.1 or WP_026712136.1

11. CTP synthase (glutamine), EC 6.3.4.2
   ATP + L-Glutamine + H2O + UTP → ADP + CTP + L-Glutamate + 2 H+ + Phosphate  (cytosol)
   Genes: WP_026710496.1

12. Dihydoorotic acid dehydrogenase (quinone8)
   (S)-Dihydroorotate + Ubiquinone-8 → Orotate + Ubiquinol-8  (cytosol)
   Genes: WP_026711488.1

13. Orotate phosphoribosyltransferase, EC 2.4.2.10
   Orotidine 5'-phosphate + Diphosphate ⇌ Orotate + 5-Phospho-alpha-D-ribose 1-diphosphate  (cytosol)
   Genes: WP_026709948.1

14. Glutamine phosphoribosyldiphosphate amidotransferase, EC 2.4.2.14
   L-Glutamine + H2O + 5-Phospho-alpha-D-ribose 1-diphosphate → L-Glutamate + Diphosphate + 5-Phospho-beta-D-ribosylamine  (cytosol)
   Genes: WP_026710129.1

15. Phosphoribosylglycinamide synthase, EC 6.3.4.13
   ATP + Glycine + 5-Phospho-beta-D-ribosylamine ⇌ ADP + N1-(5-Phospho-D-ribosyl)glycinamide + H+ + Phosphate  (cytosol)
   Genes: WP_026709768.1

16. GAR transformylase-T, EC 2.1.2.-
   ATP + Formate + N1-(5-Phospho-D-ribosyl)glycinamide → ADP + N2-Formyl-N1-(5-phospho-D-ribosyl)glycinamide + H+ + Phosphate  (cytosol)
   Genes: WP_026712013.1

17. Dihydroorotic acid (menaquinone-8)
   (S)-Dihydroorotate + Menaquinone 8 → Menaquinol 8 + Orotate  (cytosol)
   Genes: WP_026711488.1

18. IMP dehydrogenase, EC 1.1.1.205
   H2O + IMP + NAD+ → H+ + NADH + Xanthosine 5'-phosphate  (cytosol)
   Genes: WP_026709898.1 or WP_026710761.1

19. GMP synthase, EC 6.3.5.2
   ATP + L-Glutamine + H2O + Xanthosine 5'-phosphate → AMP + L-Glutamate + GMP + 2 H+ + Diphosphate  (cytosol)
   Genes: WP_026710491.1

20. Guanylate kinase  GMPdATP, EC 2.7.4.8
   DATP + GMP ⇌ DADP + GDP  (cytosol)
   Genes: WP_026709636.1

21. Orotidine-5'-phosphate decarboxylase, EC 4.1.1.23
   H+ + Orotidine 5'-phosphate → CO2 + UMP  (cytosol)
   Genes: WP_026711714.1

22. Phosphoribosylaminoimidazolesuccinocarboxamide synthase, EC 6.3.2.6
   5-amino-1-(5-phospho-D-ribosyl)imidazole-4-carboxylate + L-Aspartate + ATP → (S)-2-[5-Amino-1-(5-phospho-D-ribosyl)imidazole-4-carboxamido]succinate + ADP + H+ + Phosphate  (cytosol)
   Genes: WP_026711668.1

Genes: WP_026710736.1, WP_026711666.1, WP_026711054.1, WP_026711337.1, WP_026710496.1, WP_026711488.1, WP_026710825.1, WP_026712136.1, WP_026710119.1, WP_026712013.1, WP_026709636.1, WP_026710129.1, WP_026710491.1, WP_026709898.1, WP_026710761.1, WP_026711714.1, WP_026709948.1, WP_026709768.1, WP_026711546.1, WP_026711668.1, WP_026709937.1